Protein biosynthesis > ribosome biogenesis > rRNA biosynthesis > post-transcriptional rRNA modification > pseudouridylation > H/ACA small nucleolar ribonucleoprotein (snoRNP) rRNA pseudouridylation complex > pseudouridine synthase component Nap57/CBF5
Utricularia gibba, MapMan bin assignment (PLAZA 5.0)

Identifier: 17.1.1.2.2.1.1
Parent bin: Protein biosynthesis > ribosome biogenesis > rRNA biosynthesis > post-transcriptional rRNA modification > pseudouridylation > H/ACA small nucleolar ribonucleoprotein (snoRNP) rRNA pseudouridylation complex

Genes assigned to this bin (3):
- unitig_22.g6030
- unitig_8.g3514
- unitig_8.g3515
